CTP biosynthesis via de novo pathway in Methylophilales bacterium MBRS-H7

Class: Pyrimidine metabolism. Proteins placed by automatic annotation (unreviewed entries).

Sub-pathway: UDP from UMP (UMPK route)
Step 1 of 1: UMP kinase (EC 2.7.4.22). Genes: pyrH (VI33_07025, A0A0H4JD36)
  UMP + ATP = UDP + ADP [RHEA:24400]

Sub-pathway: CTP from UDP
Step 2 of 2: CTP synthase (glutamine hydrolyzing) (EC 6.3.4.2). Genes: pyrG (VI33_01030, A0A0H4IWQ1)
  UTP + L-glutamine + ATP + H2O = CTP + L-glutamate + ADP + phosphate + 2 H(+) [RHEA:26426]
  L-glutamine + H2O = L-glutamate + NH4(+) [RHEA:15889]
  UTP + NH4(+) + ATP = CTP + ADP + phosphate + 2 H(+) [RHEA:16597]
